Protein homeostasis > protein quality control > cytosolic  Hsp70 chaperone system > co-chaperone (Hsp40)
Ananas comosus, MapMan bin assignment (PLAZA 5.0)

Identifier: 19.1.5.2
Parent bin: Protein homeostasis > protein quality control > cytosolic  Hsp70 chaperone system

Genes assigned to this bin (10):
LOC109727646, Aco018065, LOC109716896, LOC109711687, Aco007930, LOC109707098, Aco011049, LOC109716448, Aco004470, Aco029260
